Organism: Ignatzschineria indica. Proteins placed by automatic annotation (unreviewed entries).

Sub-pathway: 2-amino-4-hydroxy-6-hydroxymethyl-7,8-dihydropteridine diphosphate from 7,8-dihydroneopterin triphosphate
Step 3 of 4: dihydroneopterin aldolase (EC 4.1.2.25); 7,8-dihydroneopterin epimerase (EC 5.1.99.8). Genes: folB (DC082_09290, A0A2U2AI62)
  7,8-dihydroneopterin = 6-hydroxymethyl-7,8-dihydropterin + glycolaldehyde [RHEA:10540]
  7,8-dihydroneopterin = 7,8-dihydromonapterin [RHEA:45328]

Sub-pathway: 7,8-dihydrofolate from 2-amino-4-hydroxy-6-hydroxymethyl-7,8-dihydropteridine diphosphate and 4-aminobenzoate
Step 1 of 2: dihydropteroate synthase (EC 2.5.1.15). Genes: folP (DC082_05800, A0A2U2APA0)
  (7,8-dihydropterin-6-yl)methyl diphosphate + 4-aminobenzoate = 7,8-dihydropteroate + diphosphate [RHEA:19949]
Step 2 of 2: tetrahydrofolate synthase (EC 6.3.2.17); dihydrofolate synthase (EC 6.3.2.12). Genes: DC082_07085 (A0A2U2AK59)
  (6S)-5,6,7,8-tetrahydrofolyl-(gamma-L-Glu)(n) + L-glutamate + ATP = (6S)-5,6,7,8-tetrahydrofolyl-(gamma-L-Glu)(n+1) + ADP + phosphate + H(+) [RHEA:10580]
  7,8-dihydropteroate + L-glutamate + ATP = 7,8-dihydrofolate + ADP + phosphate + H(+) [RHEA:23584]
  10-formyltetrahydrofolyl-(gamma-L-Glu)(n) + L-glutamate + ATP = 10-formyltetrahydrofolyl-(gamma-L-Glu)(n+1) + ADP + phosphate + H(+) [RHEA:51904]
  (6R)-5,10-methylenetetrahydrofolyl-(gamma-L-Glu)(n) + L-glutamate + ATP = (6R)-5,10-methylenetetrahydrofolyl-(gamma-L-Glu)(n+1) + ADP + phosphate + H(+) [RHEA:51912]

Sub-pathway: 5,6,7,8-tetrahydrofolate from 7,8-dihydrofolate
Step 1 of 1: dihydrofolate reductase (EC 1.5.1.3). Genes: dfrI (DC082_02305, A0A2U2AMM8)
  (6S)-5,6,7,8-tetrahydrofolate + NADP(+) = 7,8-dihydrofolate + NADPH + H(+) [RHEA:15009]

Not placed at a step:
Other members. Genes: folK (DC082_10080, A0A2U2AI55)

Pathway: tetrahydrofolate biosynthesis (cofactor biosynthesis) in Ignatzschineria indica.
